Menaquinone biosynthesis in Patulibacter medicamentivorans

Class: Quinol/quinone metabolism. Proteins placed by automatic annotation (unreviewed entries).

Sub-pathway: menaquinol from 1,4-dihydroxy-2-naphthoate
Step 1 of 2: 1,4-dihydroxy-2-naphthoate polyprenyltransferase (EC 2.5.1.74). Genes: menA (PAI11_08420, H0E229)
  an all-trans-polyprenyl diphosphate + 1,4-dihydroxy-2-naphthoate + H(+) = a 2-demethylmenaquinol + CO2 + diphosphate [RHEA:26478]

Not placed at a step:
Member: 1,4-dihydroxy-2-naphthoyl-CoA synthase (EC 4.1.3.36). Genes: menB (PAI11_08430, H0E230)
  2-succinylbenzoyl-CoA + H(+) = 1,4-dihydroxy-2-naphthoyl-CoA + H2O [RHEA:26562]
